Organism: Amborella trichopoda
Source: MapMan bin assignment (PLAZA 5.0)

Genes assigned to this bin (1):
- ATR0222G029

MapMan bin: Lipid metabolism > sphingolipid biosynthesis > serine C-palmitoyltransferase complex > catalytic subunit LCB1
Identifier: 5.4.1.1
Parent bin: Lipid metabolism > sphingolipid biosynthesis > serine C-palmitoyltransferase complex
